One subsystem of SRR22360817_bin.21 (ParkinsonLab/Chicken_microbiome), a genome-scale metabolic model of Candidatus Gallimonas intestinavium: 6 reactions and 2 genes.

1. ATP:alpha-D-glucose-1-phosphate adenylyltransferase, EC 2.7.7.27
   ATP + Glucose-1-phosphate <-> PPi + ADPglucose  (cytosol)

2. alpha-D-Glucose 1-phosphate 1,6-phosphomutase, EC 5.4.2.2, 2.7.5.1
   Glucose-1-phosphate <-> D-glucose-6-phosphate  (cytosol)
   Genes: k141_183335_21877_23436 or k141_37060_6054_7574

3. D-Ribose 1,5-phosphomutase, EC 5.4.2.2, 2.7.5.1
   Ribose 1-phosphate <-> ribose-5-phosphate  (cytosol)
   Genes: k141_183335_21877_23436 or k141_37060_6054_7574

4. alpha-D-Hexose 1-phosphate 1,6-phosphomutase, EC 5.4.2.2, 2.7.5.1
   alpha-D-Hexose 1-phosphate <-> alpha-D-Hexose 6-phosphate  (cytosol)
   Genes: k141_183335_21877_23436 or k141_37060_6054_7574

5. alpha-D-glucose 1,6-phosphomutase, EC 5.4.2.2, 2.7.5.1
   Glucose-1-phosphate <-> beta-D-Glucose 6-phosphate  (cytosol)
   Genes: k141_183335_21877_23436 or k141_37060_6054_7574

6. D-Ribose 1,5-phosphomutase, EC 5.4.2.2, 2.7.5.1
   Ribose 1-phosphate <-> alpha-D-Ribose 5-phosphate  (cytosol)
   Genes: k141_183335_21877_23436 or k141_37060_6054_7574

Genes: k141_183335_21877_23436, k141_37060_6054_7574

Subsystem: glucosylglycerol biosynthesis